A KEGG organism pathway
Organism: Roseinatronobacter sp. S2 (Prokaryotes > Bacteria > Alphaproteobacteria > Roseinatronobacter)
The steps and any description are KEGG's general ones. This genome's genes are matched to them by orthology.

## Reaction sequence 1
Step 1: Nitrate <=> Nitrite. Nitrite + Acceptor + H2O <=> Nitrate + Reduced acceptor (R00798, EC 1.7.99.-). Catalysed by nitrate reductase / nitrite oxidoreductase, alpha subunit: P8S53_20745; nitrate reductase / nitrite oxidoreductase, beta subunit: narH (P8S53_20740); assimilatory nitrate reductase catalytic subunit: P8S53_05645; nitrate reductase gamma subunit: narI (P8S53_20730).
Step 2: Nitrite => Ammonia. Ammonia + 3 NAD+ + 2 H2O <=> Nitrite + 3 NADH + 3 H+ (R00787, EC 1.7.1.4). Catalysed by nitrite reductase [NAD(P)H] small subunit: nirD (P8S53_05650); nitrite reductase [NAD(P)H] large subunit: nirB (P8S53_05655). Alternatively: Ammonia + 3 NADP+ + 2 H2O <=> Nitrite + 3 NADPH + 3 H+ (R00789, EC 1.7.1.4). Catalysed by nitrite reductase [NAD(P)H] small subunit: nirD; nitrite reductase [NAD(P)H] large subunit: nirB.

## Reaction sequence 2 (genes listed for only part of it)
Step 1: Nitrate <=> Nitrite. Reaction R00798 (P8S53_20745, narH, P8S53_05645, narI), as in step 1 of reaction sequence 1.
Step 2: Nitrite => Nitric oxide. Reaction R00783 or R00785. No gene is listed for this step.
Step 3: Nitric oxide => Nitrous oxide. 2 Nitric oxide + 2 Ferrocytochrome c + 2 H+ <=> Nitrous oxide + 2 Ferricytochrome c + H2O (R00294, EC 1.7.2.5). Catalysed by nitric oxide reductase subunit C: P8S53_20645; nitric oxide reductase subunit B: P8S53_20640.
Step 4: Nitrous oxide => Nitrogen. Nitrogen + 2 Ferricytochrome c + H2O <=> Nitrous oxide + 2 Ferrocytochrome c + 2 H+ (R02804, EC 1.7.2.4). Catalysed by nitrous-oxide reductase: nosZ (P8S53_20600).

## Further reactions
- Nitrate => Nitrite. Nitrate + Hydroquinone <=> Nitrite + Quinone + H2O (R09497, EC 1.7.5.1). Catalysed by nitrate reductase / nitrite oxidoreductase, alpha subunit: P8S53_20745; nitrate reductase / nitrite oxidoreductase, beta subunit: narH; nitrate reductase gamma subunit: narI.
- Carbamoyl phosphate => Carbamate. ATP + Carbamate <=> ADP + Carbamoyl phosphate (R01395, EC 2.7.2.2). Catalysed by carbamate kinase: P8S53_19035.
- Ammonia => L-Glutamine. ATP + L-Glutamate + Ammonia <=> ADP + Orthophosphate + L-Glutamine (R00253, EC 6.3.1.2). Catalysed by glutamine synthetase: glnT (P8S53_06965), P8S53_12120, P8S53_12905, P8S53_12915, glnA (P8S53_13325).
- L-Glutamate <=> Ammonia. L-Glutamate + NAD+ + H2O <=> 2-Oxoglutarate + Ammonia + NADH + H+ (R00243, EC 1.4.1.3). Catalysed by glutamate dehydrogenase (NAD(P)+): P8S53_11465.
- L-Glutamate <=> Ammonia. L-Glutamate + NADP+ + H2O <=> 2-Oxoglutarate + Ammonia + NADPH + H+ (R00248, EC 1.4.1.13, 1.4.1.3, 1.4.1.4). Catalysed by glutamate dehydrogenase (NAD(P)+): P8S53_11465; glutamate dehydrogenase (NADP+): gdhA (P8S53_20410); glutamate synthase (NADPH) large chain: gltB (P8S53_06070); glutamate synthase (NADPH) small chain: P8S53_06065.
- L-Glutamine => L-Glutamate. 2 L-Glutamate + NADP+ <=> L-Glutamine + 2-Oxoglutarate + NADPH + H+ (R00114, EC 1.4.1.13). Catalysed by glutamate synthase (NADPH) large chain: gltB; glutamate synthase (NADPH) small chain: P8S53_06065.
- CO2 => HCO3-. HCO3- + H+ <=> CO2 + H2O (R10092, EC 4.2.1.1). Catalysed by carbonic anhydrase: P8S53_14325.

## Other genes on the map
- P8S53_20750: NarK/NasA family nitrate transporter [K02575]
- P8S53_20755: MFS transporter [K02575]
- P8S53_05670: CmpA/NrtA family ABC transporter substrate-binding protein [K15576]
- P8S53_05665: ABC transporter permease [K15577]
- P8S53_05660: ABC transporter ATP-binding protein [K15578; EC 7.3.2.4]

Name of this pathway: Nitrogen metabolism - Roseinatronobacter sp. S2
KEGG pathway pbae00910
Class: Metabolism > Energy metabolism

## Modules complete in this genome
- Assimilatory nitrate reduction, nitrate => ammonia (M00531)
